# Protein modification > phosphorylation > TKL protein kinase superfamily > LRR-XIII protein kinase families > protein kinase (LRR-XIIIa)

Organism: Lotus japonicus
Source: MapMan bin assignment (PLAZA 5.0)

Genes assigned to this bin (4):
- Lj1g0018804
- Lj2g0020137
- Lj3g0013995
- Lj4g0012183

Identifier: 18.4.1.13.1
Parent bin: Protein modification > phosphorylation > TKL protein kinase superfamily > LRR-XIII protein kinase families
